Succinyl-CoA degradation in Dothidotthia symphoricarpi CBS 119687

Class: Ketone metabolism. Proteins placed by automatic annotation (unreviewed entries).

Sub-pathway: acetoacetyl-CoA from succinyl-CoA
Step 1 of 1: 3-oxoacid CoA-transferase (EC 2.8.3.5). Genes: P153DRAFT_379384 (A0A6A6A0M4), P153DRAFT_305826 (A0A6A6AUL5)
  a 3-oxo acid + succinyl-CoA = a 3-oxoacyl-CoA + succinate [RHEA:24564]
